Hexose metabolism in Rosenbergiella nectarea

Class: Carbohydrate metabolism. Proteins placed by automatic annotation (unreviewed entries).

Member: aldose 1-epimerase (EC 5.1.3.3). Genes: SAMN05216522_10493 (A0A1H9H610)
  alpha-D-glucose = beta-D-glucose [RHEA:10264]
